Receptor: IL13RA1
Organism: Bos taurus

Ligands in cell-cell communication lists:
- IL13 (Interleukin-13): listed by ConnectomeDB2025; inferred from the human pair; PMID 11278629
- IL4 (Interleukin-4): listed by ConnectomeDB2025; inferred from the human pair; PMID 23103943